Organism: Acinetobacter halotolerans. Proteins placed by automatic annotation (unreviewed entries).

Sub-pathway: betaine from betaine aldehyde
Step 1 of 1: betaine-aldehyde dehydrogenase (EC 1.2.1.8); choline dehydrogenase (EC 1.1.99.1). Genes: betA (EXE30_09140, A0A4Q6X939)
  betaine aldehyde + NAD(+) + H2O = glycine betaine + NADH + 2 H(+) [RHEA:15305]
  choline + A = betaine aldehyde + AH2 [RHEA:17433]
Step 1 of 1: betaine-aldehyde dehydrogenase (EC 1.2.1.8). Genes: betB (EXE30_09135, A0A4Q6X956)
  betaine aldehyde + NAD(+) + H2O = glycine betaine + NADH + 2 H(+) [RHEA:15305]
  betaine aldehyde + NADP(+) + H2O = glycine betaine + NADPH + 2 H(+) [RHEA:30067]

Not placed at a step:
Other members. Genes: betI (EXE30_09130, A0A4Q6XI53)

Pathway: betaine biosynthesis via choline pathway (amine and polyamine biosynthesis) in Acinetobacter halotolerans.
